UMP biosynthesis via salvage pathway in Petrotoga halophila DSM 16923

Class: Pyrimidine metabolism. Proteins placed by automatic annotation (unreviewed entries).

Sub-pathway: UMP from uracil
Step 1 of 1: uracil phosphoribosyltransferase (EC 2.4.2.9). Genes: upp (AA81_11175, A0A2S5ECB0)
  UMP + diphosphate = 5-phospho-alpha-D-ribose 1-diphosphate + uracil [RHEA:13017]
